MapMan bin: Protein biosynthesis > organelle translation machineries > mitochondrial ribosome > small subunit proteome
Species: Ostreococcus lucimarinus
Database: MapMan bin assignment (Mercator4 X4, Ensembl Plants 39)
Identifier: 17.6.1.2
Parent bin: Protein biosynthesis > organelle translation machineries > mitochondrial ribosome
Child terms with annotated genes: Protein biosynthesis > organelle translation machineries > mitochondrial ribosome > small subunit proteome > mtRPS5 component (1); Protein biosynthesis > organelle translation machineries > mitochondrial ribosome > small subunit proteome > mtRPS6 component (1); Protein biosynthesis > organelle translation machineries > mitochondrial ribosome > small subunit proteome > mtRPS9 component (1); Protein biosynthesis > organelle translation machineries > mitochondrial ribosome > small subunit proteome > mtRPS13 | psRPS13 component (1); Protein biosynthesis > organelle translation machineries > mitochondrial ribosome > small subunit proteome > mtRPS16 component (1); Protein biosynthesis > organelle translation machineries > mitochondrial ribosome > small subunit proteome > mtRPS17 component (1); Protein biosynthesis > organelle translation machineries > mitochondrial ribosome > small subunit proteome > mtRPS18 component (1); Protein biosynthesis > organelle translation machineries > mitochondrial ribosome > small subunit proteome > mtRPS21 | psRPS21 component (1)

Protein biosynthesis > organelle translation machineries > mitochondrial ribosome > small subunit proteome > mtRPS5 component (1):
OSTLU_8413

Protein biosynthesis > organelle translation machineries > mitochondrial ribosome > small subunit proteome > mtRPS6 component (1):
- MRPS6 (Putative mitochondrial ribosomal protein S6)

Protein biosynthesis > organelle translation machineries > mitochondrial ribosome > small subunit proteome > mtRPS9 component (1):
MRPS9

Protein biosynthesis > organelle translation machineries > mitochondrial ribosome > small subunit proteome > mtRPS13 | psRPS13 component (1):
- PRPS13 (Plastid ribosomal protein S13 small ribosomal subunit)

Protein biosynthesis > organelle translation machineries > mitochondrial ribosome > small subunit proteome > mtRPS16 component (1):
MRPS16

Protein biosynthesis > organelle translation machineries > mitochondrial ribosome > small subunit proteome > mtRPS17 component (1):
- PRPS17 (Plastid ribosomal protein S17 small ribosomal subunit)

Protein biosynthesis > organelle translation machineries > mitochondrial ribosome > small subunit proteome > mtRPS18 component (1):
MRPS18

Protein biosynthesis > organelle translation machineries > mitochondrial ribosome > small subunit proteome > mtRPS21 | psRPS21 component (1):
- PRPS21 (Plastid ribosomal protein S21 small ribosomal subunit)
